2780086.3 (emmamglass/ProbioticsAndWomensHealth): Glucosinolate biosynthesis
Organism: Sandaracinobacteroides hominis
6 reactions and 3 genes.
The model file names no subsystems; reactions are grouped by the subsystem or pathway that their identifiers have in BiGG, VMH, KEGG or MetaCyc, so a group may be only a fragment of its pathway.
Identifiers like smic:SmB9_12540 are KEGG genes, often of other species, which seem to stand in for this genome's matching genes.

- 2-(2'-Methylthio)ethylmalate ⇌ 3-(2'-Methylthio)ethylmalate in the cytosol. 2-(2'-methylthio)ethylmalate hydroxymutase (EC 5.4.4.-), encoded by smic:SmB9_12540 or sfla:SPHFLASMR4Y_02610 or nao:Y958_30695.
- 2-(7'-Methylthio)heptylmalate ⇌ 3-(7'-Methylthio)heptylmalate in the cytosol. 2-(3'-methylthio)heptylmalate hydroxymutase (EC 5.4.4.-), encoded by smic:SmB9_12540 or sfla:SPHFLASMR4Y_02610 or nao:Y958_30695.
- 2-(4'-Methylthio)butylmalate ⇌ 3-(4'-Methylthio)butylmalate in the cytosol. 2-(3'-methylthio)butylmalate hydroxymutase (EC 5.4.4.-), encoded by smic:SmB9_12540 or sfla:SPHFLASMR4Y_02610 or nao:Y958_30695.
- 2-(5'-Methylthio)pentylmalate ⇌ 3-(5'-Methylthio)pentylmalate in the cytosol. 2-(3'-methylthio)pentylmalate hydroxymutase (EC 5.4.4.-), encoded by smic:SmB9_12540 or sfla:SPHFLASMR4Y_02610 or nao:Y958_30695.
- 2-(6'-Methylthio)hexylmalate ⇌ 3-(6'-Methylthio)hexylmalate in the cytosol. 2-(3'-methylthio)hexylmalate hydroxymutase (EC 5.4.4.-), encoded by smic:SmB9_12540 or sfla:SPHFLASMR4Y_02610 or nao:Y958_30695.
- 2-(3'-Methylthio)propylmalate ⇌ 3-(3'-Methylthio)propylmalate in the cytosol. 2-(3'-methylthio)propylmalate hydroxymutase (EC 5.4.4.-), encoded by smic:SmB9_12540 or sfla:SPHFLASMR4Y_02610 or nao:Y958_30695.